Purine metabolism - Microcystis viridis
KEGG pathway mvz00230
Organism: Microcystis viridis (Prokaryotes > Bacteria > Cyanobacteriota > Microcystis)
The steps and any description are KEGG's general ones. This genome's genes are matched to them by orthology.
Class: Metabolism > Nucleotide metabolism

De novo purine biosynthesis, PRPP + glutamine => IMP (module M00048, complete in this genome)
1. 5-Phospho-alpha-D-ribose 1-diphosphate + L-Glutamine => 5-Phosphoribosylamine. 5-Phosphoribosylamine + Diphosphate + L-Glutamate <=> L-Glutamine + 5-Phospho-alpha-D-ribose 1-diphosphate + H2O (R01072, EC 2.4.2.14). Catalysed by amidophosphoribosyltransferase: purF (myaer102_49110).
2. 5-Phosphoribosylamine => 5'-Phosphoribosylglycinamide. ATP + 5-Phosphoribosylamine + Glycine <=> ADP + Orthophosphate + 5'-Phosphoribosylglycinamide (R04144, EC 6.3.4.13). Catalysed by phosphoribosylamine---glycine ligase: myaer102_00220.
3. 5'-Phosphoribosylglycinamide => 5'-Phosphoribosyl-N-formylglycinamide. 10-Formyltetrahydrofolate + 5'-Phosphoribosylglycinamide <=> Tetrahydrofolate + 5'-Phosphoribosyl-N-formylglycinamide (R04325, EC 2.1.2.2). Catalysed by phosphoribosylglycinamide formyltransferase 1: purN (myaer102_34540).
4. 5'-Phosphoribosyl-N-formylglycinamide => 2-(Formamido)-N1-(5'-phosphoribosyl)acetamidine. ATP + 5'-Phosphoribosyl-N-formylglycinamide + L-Glutamine + H2O <=> ADP + Orthophosphate + 2-(Formamido)-N1-(5'-phosphoribosyl)acetamidine + L-Glutamate (R04463, EC 6.3.5.3). Catalysed by phosphoribosylformylglycinamidine synthase subunit PurS: purS (myaer102_29720); phosphoribosylformylglycinamidine synthase subunit PurQ / glutaminase: purL_1 (myaer102_29730); phosphoribosylformylglycinamidine synthase subunit PurL: purL_2 (myaer102_49120).
5. 2-(Formamido)-N1-(5'-phosphoribosyl)acetamidine => Aminoimidazole ribotide. ATP + 2-(Formamido)-N1-(5'-phosphoribosyl)acetamidine <=> ADP + Orthophosphate + Aminoimidazole ribotide (R04208, EC 6.3.3.1). Catalysed by phosphoribosylformylglycinamidine cyclo-ligase: purM (myaer102_18480).
6. Aminoimidazole ribotide => 5-Carboxyamino-1-(5-phospho-D-ribosyl)imidazole. ATP + Aminoimidazole ribotide + HCO3- <=> ADP + Orthophosphate + 5-Carboxyamino-1-(5-phospho-D-ribosyl)imidazole (R07404, EC 6.3.4.18). Catalysed by 5-(carboxyamino)imidazole ribonucleotide synthase: purK (myaer102_37240).
7. 5-Carboxyamino-1-(5-phospho-D-ribosyl)imidazole <=> 1-(5-Phospho-D-ribosyl)-5-amino-4-imidazolecarboxylate (R07405, EC 5.4.99.18). Catalysed by 5-(carboxyamino)imidazole ribonucleotide mutase: purE (myaer102_35150).
8. 1-(5-Phospho-D-ribosyl)-5-amino-4-imidazolecarboxylate <=> 1-(5'-Phosphoribosyl)-5-amino-4-(N-succinocarboxamide)-imidazole. ATP + 1-(5-Phospho-D-ribosyl)-5-amino-4-imidazolecarboxylate + L-Aspartate <=> ADP + Orthophosphate + 1-(5'-Phosphoribosyl)-5-amino-4-(N-succinocarboxamide)-imidazole (R04591, EC 6.3.2.6). Catalysed by phosphoribosylaminoimidazole-succinocarboxamide synthase: purC (myaer102_06840).
9. 1-(5'-Phosphoribosyl)-5-amino-4-(N-succinocarboxamide)-imidazole <=> 1-(5'-Phosphoribosyl)-5-amino-4-imidazolecarboxamide. 1-(5'-Phosphoribosyl)-5-amino-4-(N-succinocarboxamide)-imidazole <=> Fumarate + 1-(5'-Phosphoribosyl)-5-amino-4-imidazolecarboxamide (R04559, EC 4.3.2.2). Catalysed by adenylosuccinate lyase: purB (myaer102_06020).
10. 1-(5'-Phosphoribosyl)-5-amino-4-imidazolecarboxamide => 1-(5'-Phosphoribosyl)-5-formamido-4-imidazolecarboxamide. 10-Formyltetrahydrofolate + 1-(5'-Phosphoribosyl)-5-amino-4-imidazolecarboxamide <=> Tetrahydrofolate + 1-(5'-Phosphoribosyl)-5-formamido-4-imidazolecarboxamide (R04560, EC 2.1.2.3). Catalysed by phosphoribosylaminoimidazolecarboxamide formyltransferase / IMP cyclohydrolase: purH (myaer102_34400).
11. 1-(5'-Phosphoribosyl)-5-formamido-4-imidazolecarboxamide <=> IMP. IMP + H2O <=> 1-(5'-Phosphoribosyl)-5-formamido-4-imidazolecarboxamide (R01127, EC 3.5.4.10). Catalysed by phosphoribosylaminoimidazolecarboxamide formyltransferase / IMP cyclohydrolase: purH.

Guanine ribonucleotide biosynthesis, IMP => GDP,GTP (module M00050, complete in this genome)
1. IMP => Xanthosine 5'-phosphate. IMP + NAD+ + H2O <=> Xanthosine 5'-phosphate + NADH + H+ (R01130, EC 1.1.1.205). Catalysed by IMP dehydrogenase: myaer102_27360.
2. Xanthosine 5'-phosphate => GMP. ATP + Xanthosine 5'-phosphate + Ammonia <=> AMP + Diphosphate + GMP (R01230, EC 6.3.5.2). Catalysed by GMP synthase (glutamine-hydrolysing): guaA (myaer102_50570). Alternatively: ATP + Xanthosine 5'-phosphate + L-Glutamine + H2O <=> AMP + Diphosphate + GMP + L-Glutamate (R01231, EC 6.3.5.2). Catalysed by GMP synthase (glutamine-hydrolysing): guaA.
3. GMP <=> GDP. ATP + GMP <=> ADP + GDP (R00332, EC 2.7.4.8). Catalysed by guanylate kinase: myaer102_45900.
4. GDP <=> GTP. ATP + GDP <=> ADP + GTP (R00330, EC 2.7.4.6). Catalysed by nucleoside-diphosphate kinase: myaer102_28940.

Adenine ribonucleotide biosynthesis, IMP => ADP,ATP (module M00049, complete in this genome)
1. IMP => N6-(1,2-Dicarboxyethyl)-AMP. GTP + IMP + L-Aspartate <=> GDP + Orthophosphate + N6-(1,2-Dicarboxyethyl)-AMP (R01135, EC 6.3.4.4). Catalysed by adenylosuccinate synthase: purA (myaer102_52740).
2. N6-(1,2-Dicarboxyethyl)-AMP => AMP. N6-(1,2-Dicarboxyethyl)-AMP <=> Fumarate + AMP (R01083, EC 4.3.2.2). Catalysed by adenylosuccinate lyase: purB.
3. AMP <=> ADP. ATP + AMP <=> 2 ADP (R00127, EC 2.7.4.3). Catalysed by adenylate kinase: adk (myaer102_29440).
4. ADP <=> ATP. ATP + NDP <=> ADP + Nucleoside triphosphate (R00331, EC 2.7.4.6). Catalysed by nucleoside-diphosphate kinase: myaer102_28940.

Deoxyribonucleotide biosynthesis, ADP/GDP/CDP/UDP => dATP/dGTP/dCTP/dUTP (module M00053, complete in this genome)
1. ADP => dADP. dADP + Thioredoxin disulfide + H2O <=> Thioredoxin + ADP (R02017, EC 1.17.4.1). Catalysed by ribonucleoside-diphosphate reductase alpha chain: myaer102_17830; ribonucleoside-diphosphate reductase beta chain: myaer102_17760.
2. dADP <=> dATP. ATP + dADP <=> ADP + dATP (R01137, EC 2.7.4.6). Catalysed by nucleoside-diphosphate kinase: myaer102_28940.
3. New starting compound: GDP => dGDP. dGDP + Thioredoxin disulfide + H2O <=> GDP + Thioredoxin (R02019, EC 1.17.4.1). Catalysed by ribonucleoside-diphosphate reductase alpha chain: myaer102_17830; ribonucleoside-diphosphate reductase beta chain: myaer102_17760.
4. dGDP <=> dGTP. ATP + dGDP <=> ADP + dGTP (R01857, EC 2.7.4.6). Catalysed by nucleoside-diphosphate kinase: myaer102_28940.
5. New starting compound: CDP => dCDP. dCDP + Thioredoxin disulfide + H2O <=> Thioredoxin + CDP (R02024, EC 1.17.4.1). Catalysed by ribonucleoside-diphosphate reductase alpha chain: myaer102_17830; ribonucleoside-diphosphate reductase beta chain: myaer102_17760.
6. dCDP => dCTP. ATP + dCDP <=> ADP + dCTP (R02326, EC 2.7.4.6). Catalysed by nucleoside-diphosphate kinase: myaer102_28940.
7. New starting compound: UDP => dUDP. dUDP + Thioredoxin disulfide + H2O <=> Thioredoxin + UDP (R02018, EC 1.17.4.1). Catalysed by ribonucleoside-diphosphate reductase alpha chain: myaer102_17830; ribonucleoside-diphosphate reductase beta chain: myaer102_17760.
8. dUDP => dUTP. ATP + dUDP <=> ADP + dUTP (R02331, EC 2.7.4.6). Catalysed by nucleoside-diphosphate kinase: myaer102_28940.

Adenine ribonucleotide degradation, AMP => Urate (module M00958, partly present)
1. AMP => IMP. Reaction R00181. No gene is listed for this step.
2. IMP => Inosine. IMP + H2O <=> Inosine + Orthophosphate (R01126, EC 3.1.3.5). Catalysed by 5'/3'-nucleotidase: myaer102_23810.
3. From the substrate of step 1: AMP => Adenosine. AMP + H2O <=> Adenosine + Orthophosphate (R00183, EC 3.1.3.5). Catalysed by 5'/3'-nucleotidase: myaer102_23810.
4. Adenosine => Inosine. Adenosine + H2O <=> Inosine + Ammonia (R01560, EC 3.5.4.4). Catalysed by adenosine deaminase: myaer102_23630; purine-nucleoside/S-methyl-5'-thioadenosine phosphorylase / adenosine deaminase: myaer102_25650.
5. Inosine <=> Hypoxanthine. Inosine + Orthophosphate <=> Hypoxanthine + alpha-D-Ribose 1-phosphate (R01863, EC 2.4.2.1). Catalysed by purine-nucleoside/S-methyl-5'-thioadenosine phosphorylase / adenosine deaminase: myaer102_25650.
6. Hypoxanthine => Xanthine. Reaction R01768 or R01769. No gene is listed for this step.
7. Xanthine => Urate. Reaction R02103 or R02107. No gene is listed for this step.

Guanine ribonucleotide degradation, GMP => Urate (module M00959, partly present)
1. GMP => Guanosine. GMP + H2O <=> Guanosine + Orthophosphate (R01227, EC 3.1.3.5). Catalysed by 5'/3'-nucleotidase: myaer102_23810.
2. Guanosine <=> Guanine. Guanosine + Orthophosphate <=> Guanine + alpha-D-Ribose 1-phosphate (R02147, EC 2.4.2.1). Catalysed by purine-nucleoside/S-methyl-5'-thioadenosine phosphorylase / adenosine deaminase: myaer102_25650.
3. Guanine => Xanthine. Reaction R01676. No gene is listed for this step.
4. Xanthine => Urate. Reaction R02103 or R02107. No gene is listed for this step.

Further reactions
  D-Ribose 5-phosphate => 5-Phospho-alpha-D-ribose 1-diphosphate. ATP + D-Ribose 5-phosphate <=> AMP + 5-Phospho-alpha-D-ribose 1-diphosphate (R01049, EC 2.7.6.1). Catalysed by ribose-phosphate pyrophosphokinase: myaer102_00670.
  1-(5'-Phosphoribosyl)-5-amino-4-imidazolecarboxamide <=> 5-Amino-4-imidazolecarboxyamide. 1-(5'-Phosphoribosyl)-5-amino-4-imidazolecarboxamide + Diphosphate <=> 5-Amino-4-imidazolecarboxyamide + 5-Phospho-alpha-D-ribose 1-diphosphate (R04378, EC 2.4.2.7). Catalysed by adenine phosphoribosyltransferase: myaer102_15360.
  dAMP <=> dADP. ATP + dAMP <=> ADP + dADP (R01547, EC 2.7.4.3). Catalysed by adenylate kinase: adk.
  dAMP <=> Deoxyadenosine. dAMP + H2O <=> Deoxyadenosine + Orthophosphate (R02088, EC 3.1.3.5). Catalysed by 5'/3'-nucleotidase: myaer102_23810.
  Deoxyadenosine => Deoxyinosine. Deoxyadenosine + H2O <=> Deoxyinosine + Ammonia (R02556, EC 3.5.4.4). Catalysed by adenosine deaminase: myaer102_23630.
  AMP <=> Adenine. AMP + Diphosphate <=> Adenine + 5-Phospho-alpha-D-ribose 1-diphosphate (R00190, EC 2.4.2.7). Catalysed by adenine phosphoribosyltransferase: myaer102_15360.
  Adenosine <=> Adenine. Adenosine + Orthophosphate <=> Adenine + alpha-D-Ribose 1-phosphate (R01561, EC 2.4.2.1). Catalysed by purine-nucleoside/S-methyl-5'-thioadenosine phosphorylase / adenosine deaminase: myaer102_25650.
  Xanthosine 5'-phosphate => Xanthosine. Xanthosine 5'-phosphate + H2O <=> Xanthosine + Orthophosphate (R02719, EC 3.1.3.5). Catalysed by 5'/3'-nucleotidase: myaer102_23810.
  Urea => HCO3- + Ammonia. Urea + 2 H2O <=> HCO3- + 2 Ammonia (R13420, EC 3.5.1.5). Catalysed by urease subunit alpha: ureC (myaer102_33480); urease subunit beta: ureB (myaer102_19200); urease subunit gamma: ureA (myaer102_19190).
  ATP => 3',5'-Cyclic AMP. ATP <=> 3',5'-Cyclic AMP + Diphosphate (R00089, EC 4.6.1.1). Catalysed by adenylate cyclase: myaer102_00300, cya1 (myaer102_18080).
  dGTP => dGMP. dGTP + H2O <=> dGMP + Diphosphate (R01855, EC 3.6.1.-). Catalysed by XTP/dITP diphosphohydrolase: myaer102_42690.
  dGMP <=> Deoxyguanosine. dGMP + H2O <=> Deoxyguanosine + Orthophosphate (R01968, EC 3.1.3.5). Catalysed by 5'/3'-nucleotidase: myaer102_23810.
  dGMP <=> dGDP. ATP + dGMP <=> ADP + dGDP (R02090, EC 2.7.4.8). Catalysed by guanylate kinase: myaer102_45900.
  N6-Succino-2-amino-2'-deoxyadenylate => dZMP. N6-Succino-2-amino-2'-deoxyadenylate <=> dZMP + Fumarate (R12851, EC 4.3.2.2). Catalysed by adenylosuccinate lyase: purB.
  dZMP => dZDP. dZMP + ATP <=> dZDP + ADP (R12852, EC 2.7.4.8). Catalysed by guanylate kinase: myaer102_45900.
  dZDP => dZTP. dZDP + ATP <=> dZTP + ADP (R12853, EC 2.7.4.6). Catalysed by nucleoside-diphosphate kinase: myaer102_28940.
  GTP => Guanosine 3'-diphosphate 5'-triphosphate. ATP + GTP <=> AMP + Guanosine 3'-diphosphate 5'-triphosphate (R00429, EC 2.7.6.5). Catalysed by GTP diphosphokinase / guanosine-3',5'-bis(diphosphate) 3'-diphosphatase: myaer102_25910.
  Guanosine 3'-diphosphate 5'-triphosphate <=> Guanosine 3',5'-bis(diphosphate). Guanosine 3'-diphosphate 5'-triphosphate + H2O <=> Guanosine 3',5'-bis(diphosphate) + Orthophosphate (R03409, EC 3.6.1.11, 3.6.1.40). Catalysed by exopolyphosphatase / guanosine-5'-triphosphate,3'-diphosphate pyrophosphatase: ppx (myaer102_26390).
  Guanosine 3',5'-bis(diphosphate) <=> GDP. Guanosine 3',5'-bis(diphosphate) + H2O <=> GDP + Diphosphate (R00336, EC 3.1.7.2). Catalysed by GTP diphosphokinase / guanosine-3',5'-bis(diphosphate) 3'-diphosphatase: myaer102_25910.
  GTP => 3',5'-Cyclic GMP. GTP <=> 3',5'-Cyclic GMP + Diphosphate (R00434, EC 4.6.1.1). Catalysed by adenylate cyclase: myaer102_00300, cya1.
  IDP <=> ITP. ATP + IDP <=> ADP + ITP (R00722, EC 2.7.4.6). Catalysed by nucleoside-diphosphate kinase: myaer102_28940.
  ITP => IMP. ITP + H2O <=> IMP + Diphosphate (R00720, EC 3.6.1.66). Catalysed by XTP/dITP diphosphohydrolase: myaer102_42690.
  ADP-ribose => D-Ribose 5-phosphate. ADP-ribose + H2O <=> AMP + D-Ribose 5-phosphate (R01054, EC 3.6.1.13, 3.6.1.-). Catalysed by ADP-ribose diphosphatase: myaer102_48680, myaer102_26080.
  alpha-D-Ribose 1-phosphate <=> D-Ribose 5-phosphate (R01057, EC 5.4.2.2). Catalysed by phosphoglucomutase: myaer102_25080.
  XTP => Xanthosine 5'-phosphate. XTP + H2O <=> Xanthosine 5'-phosphate + Diphosphate (R02720, EC 3.6.1.66). Catalysed by XTP/dITP diphosphohydrolase: myaer102_42690.
  dIDP <=> dITP. ATP + dIDP <=> ADP + dITP (R03530, EC 2.7.4.6). Catalysed by nucleoside-diphosphate kinase: myaer102_28940.
  dITP => 2'-Deoxyinosine 5'-phosphate. dITP + H2O <=> 2'-Deoxyinosine 5'-phosphate + Diphosphate (R03531, EC 3.6.1.66). Catalysed by XTP/dITP diphosphohydrolase: myaer102_42690.
  3'-AMP => Adenosine. 3'-AMP + H2O <=> Adenosine + Orthophosphate (R01562, EC 3.1.3.6). Catalysed by 5'/3'-nucleotidase: myaer102_23810.
  Guanosine 3'-phosphate => Guanosine. Guanosine 3'-phosphate + H2O <=> Guanosine + Orthophosphate (R02148, EC 3.1.3.6). Catalysed by 5'/3'-nucleotidase: myaer102_23810.
  Sulfate => Adenylyl sulfate. ATP + Sulfate <=> Diphosphate + Adenylyl sulfate (R00529, EC 2.7.7.4). Catalysed by sulfate adenylyltransferase: myaer102_50730.
  Adenylyl sulfate => 3'-Phosphoadenylyl sulfate. ATP + Adenylyl sulfate <=> ADP + 3'-Phosphoadenylyl sulfate (R00509, EC 2.7.1.25). Catalysed by adenylylsulfate kinase: cysC (myaer102_06800).

Modules complete in this genome
  De novo purine biosynthesis, PRPP + glutamine => IMP (M00048)
  Adenine ribonucleotide biosynthesis, IMP => ADP,ATP (M00049)
  Guanine ribonucleotide biosynthesis, IMP => GDP,GTP (M00050)
  Deoxyribonucleotide biosynthesis, ADP/GDP/CDP/UDP => dATP/dGTP/dCTP/dUTP (M00053)
  PRPP biosynthesis, ribose-5P => PRPP (M00005)
